GDP-D-rhamnose biosynthesis

Organism: Oryza barthii
Source: Plant Reactome R-OBA-1119428

Inferred computationally, by protein orthology, from the curated rice pathway; names of forms and residue numbers follow that pathway's proteins.

Part of: Carbohydrate metabolism

Steps:

(1) GDP-mannose 4,6-dehydratase
Inputs: GDP-Man [cytosol]
Outputs: H2O [cytosol] + GDP-4-dehydro-6-deoxy-D-mannose [cytoplasm]
Catalysed by: GDP-mannose 4,6-dehydratase [Golgi membrane], GDP-mannose 4,6-dehydratase activity (EC 4.2.1.47)
Where:
  GDP-Man = GDP-alpha-D-mannose(2-)
  GDP-4-dehydro-6-deoxy-D-mannose = GDP-4-dehydro-6-deoxy-alpha-D-mannose
  GDP-mannose 4,6-dehydratase = any of OBART09G15540, OBART04G25880, OBART06G02350, OBART02G35500, OBART08G01870, OBART03G12480, OBART08G21170, OBART06G05690, OBART07G02440, OBART03G12500
Leads on, in another pathway, to: GDP-L-fucose synthase (in GDP-L-fucose biosynthesis I (from GDP-D-mannose))

Participating genes (10): OBART02G35500, OBART03G12480, OBART03G12500, OBART04G25880, OBART06G02350, OBART06G05690, OBART07G02440, OBART08G01870, OBART08G21170, OBART09G15540